Trehalose biosynthesis in Mycolicibacterium sediminis

Class: Glycan biosynthesis. Proteins placed by automatic annotation (unreviewed entries).

Member: trehalose-phosphatase (EC 3.1.3.12). Genes: otsB (MSEDJ_02580, A0A7I7QIT8)
  alpha,alpha-trehalose 6-phosphate + H2O = alpha,alpha-trehalose + phosphate [RHEA:23420]
Other members. Genes: treZ (MSEDJ_38760, A0A7I7QUS5)
